FANhyb_rscf00000760.1.g00003.1 targets (part 2 of 2)
Fragaria x ananassa, PlantRegMap

Method: promoter scan with the factor's binding motif, no further support

Genes with the motif in their promoter, continued:
FANhyb_icon00002535_a.1.g00001.1, FANhyb_rscf00001193.1.g00004.1, FANhyb_icon15397869_o.1.g00001.1, FANhyb_icon00010411_a.1.g00001.1, FANhyb_icon00037709_a.1.g00001.1, FANhyb_rscf00000068.1.g00008.1, FANhyb_rscf00000117.1.g00011.1, FANhyb_icon16211265_r.1.g00001.1, FANhyb_icon00023471_a.1.g00001.1, FANhyb_icon00049298_a.1.g00001.1, FANhyb_rscf00000079.1.g00006.1, FANhyb_rscf00000238.1.g00005.1, FANhyb_rscf00000607.1.g00005.1, FANhyb_icon18085341_s.1.g00001.1, FANhyb_icon19156521_o.1.g00001.1, FANhyb_icon00027858_a.1.g00001.1, FANhyb_icon00005086_a.1.g00001.1, FANhyb_icon18290295_o.1.g00001.1, FANhyb_icon18938675_s.1.g00001.1, FANhyb_icon19205573_s.1.g00001.1, FANhyb_icon18681953_r.1.g00001.1, FANhyb_icon18180965_s.1.g00001.1, FANhyb_icon20034635_s.1.g00002.1, FANhyb_icon00026065_a.1.g00001.1, FANhyb_iscf00071570_o.1.g00001.1,
FANhyb_icon00046589_a.1.g00001.1, FANhyb_rscf00000573.1.g00009.1, FANhyb_rscf00001846.1.g00002.1, FANhyb_icon00005366_a.1.g00001.1, FANhyb_iscf00002102_o.1.g00001.1, FANhyb_rscf00001529.1.g00003.1, FANhyb_rscf00002481.1.g00001.1, FANhyb_rscf00000064.1.g00021.1, FANhyb_icon00030933_a.1.g00001.1, FANhyb_icon00018839_a.1.g00001.1, FANhyb_rscf00000072.1.g00015.1, FANhyb_rscf00006753.1.g00002.1, FANhyb_icon18274501_o.1.g00001.1, FANhyb_rscf00000666.1.g00003.1, FANhyb_rscf00000793.1.g00007.1, FANhyb_rscf00002800.1.g00001.1, FANhyb_rscf00000202.1.g00008.1, FANhyb_icon00037712_a.1.g00001.1, FANhyb_icon19055701_o.1.g00001.1, FANhyb_icon00022632_a.1.g00001.1, FANhyb_icon15052689_s.1.g00001.1, FANhyb_iscf00086858_2_s.1.g00001.1, FANhyb_rscf00007515.1.g00001.1, FANhyb_icon00008268_a.1.g00001.1, FANhyb_rscf00000004.1.g00023.1,
FANhyb_rscf00000038.1.g00007.1, FANhyb_icon00004613_a.1.g00001.1, FANhyb_rscf00000354.1.g00011.1, FANhyb_icon18605129_s.1.g00001.1, FANhyb_icon00061660_a.1.g00001.1, FANhyb_rscf00000613.1.g00005.1, FANhyb_icon00060251_a.1.g00001.1, FANhyb_rscf00000905.1.g00002.1, FANhyb_icon15790744_s.1.g00001.1, FANhyb_icon00001107_a.1.g00001.1, FANhyb_rscf00000079.1.g00013.1, FANhyb_icon17670117_s.1.g00002.1, FANhyb_icon19855403_s.1.g00001.1, FANhyb_icon15980990_s.1.g00001.1, FANhyb_icon00009120_a.1.g00001.1, FANhyb_iscf00012217_s.1.g00001.1, FANhyb_icon00007950_a.1.g00001.1, FANhyb_icon15768050_r.1.g00001.1, FANhyb_rscf00000049.1.g00004.1, FANhyb_rscf00000089.1.g00013.1, FANhyb_icon18955871_o.1.g00001.1, FANhyb_rscf00000091.1.g00003.1, FANhyb_rscf00000015.1.g00028.1, FANhyb_icon16959794_o.1.g00001.1, FANhyb_icon19870881_s.1.g00001.1,
FANhyb_icon00051509_a.1.g00001.1, FANhyb_icon00009760_a.1.g00001.1, FANhyb_icon18694845_o.1.g00001.1, FANhyb_rscf00007320.1.g00001.1, FANhyb_icon00028093_a.1.g00001.1, FANhyb_icon00027359_a.1.g00001.1, FANhyb_icon18320607_o.1.g00001.1, FANhyb_rscf00004751.1.g00001.1, FANhyb_icon00043376_a.1.g00001.1, FANhyb_icon00016142_a.1.g00001.1, FANhyb_rscf00000401.1.g00005.1, FANhyb_icon19752781_s.1.g00001.1, FANhyb_rscf00000020.1.g00007.1, FANhyb_rscf00000822.1.g00001.1, FANhyb_icon00019328_a.1.g00001.1, FANhyb_icon00042671_a.1.g00001.1, FANhyb_icon00029683_a.1.g00001.1, FANhyb_icon16156655_o.1.g00001.1, FANhyb_icon00032732_a.1.g00001.1, FANhyb_icon00020976_a.1.g00001.1, FANhyb_rscf00001255.1.g00003.1, FANhyb_rscf00005732.1.g00001.1, FANhyb_rscf00000517.1.g00001.1, FANhyb_icon19173883_s.1.g00001.1, FANhyb_icon17304710_r.1.g00001.1,
FANhyb_icon19572425_s.1.g00001.1, FANhyb_icon00046872_a.1.g00001.1, FANhyb_rscf00000451.1.g00004.1, FANhyb_rscf00002098.1.g00003.1, FANhyb_icon15433199_o.1.g00001.1, FANhyb_rscf00003028.1.g00002.1, FANhyb_icon00018972_a.1.g00001.1, FANhyb_rscf00002279.1.g00002.1, FANhyb_rscf00000915.1.g00001.1, FANhyb_icon15990013_r.1.g00001.1, FANhyb_rscf00000300.1.g00004.1, FANhyb_rscf00000607.1.g00004.1, FANhyb_icon17168677_s.1.g00001.1, FANhyb_rscf00000131.1.g00005.1, FANhyb_icon00020861_a.1.g00001.1, FANhyb_iscf00297226_s.1.g00001.1, FANhyb_rscf00001449.1.g00002.1, FANhyb_icon17291900_s.1.g00001.1, FANhyb_iscf00231411_1_r.1.g00001.1, FANhyb_icon00009307_a.1.g00001.1, FANhyb_icon15910290_r.1.g00001.1, FANhyb_icon00051125_a.1.g00001.1, FANhyb_rscf00001017.1.g00004.1, FANhyb_icon00039539_a.1.g00001.1, FANhyb_icon00038009_a.1.g00001.1,
FANhyb_icon00008957_a.1.g00001.1, FANhyb_icon00042950_a.1.g00001.1, FANhyb_rscf00000035.1.g00006.1, FANhyb_icon00045014_a.1.g00001.1, FANhyb_icon00045577_a.1.g00001.1, FANhyb_icon00038614_a.1.g00001.1, FANhyb_rscf00003380.1.g00002.1, FANhyb_icon13427719_o.1.g00001.1, FANhyb_icon00061897_a.1.g00001.1, FANhyb_iscf00273997_s.1.g00001.1, FANhyb_rscf00006683.1.g00001.1, FANhyb_icon00017809_a.1.g00001.1, FANhyb_icon00059454_a.1.g00001.1, FANhyb_icon00000542_a.1.g00001.1, FANhyb_icon00012102_a.1.g00001.1, FANhyb_rscf00000336.1.g00005.1, FANhyb_iscf00236935_s.1.g00001.1, FANhyb_icon20364599_s.1.g00001.1, FANhyb_icon18016345_s.1.g00001.1, FANhyb_icon00013319_a.1.g00002.1, FANhyb_icon00001149_a.1.g00001.1, FANhyb_icon00059039_a.1.g00001.1, FANhyb_rscf00001286.1.g00001.1, FANhyb_icon19161319_o.1.g00001.1, FANhyb_rscf00001020.1.g00003.1,
FANhyb_icon00038570_a.1.g00001.1, FANhyb_icon16375501_s.1.g00001.1, FANhyb_icon20127583_s.1.g00001.1, FANhyb_icon00024974_a.1.g00001.1, FANhyb_icon17607889_o.1.g00002.1, FANhyb_icon16389069_o.1.g00001.1, FANhyb_icon00036002_a.1.g00001.1, FANhyb_icon00060875_a.1.g00001.1, FANhyb_rscf00005085.1.g00001.1, FANhyb_rscf00000891.1.g00003.1, FANhyb_rscf00000998.1.g00002.1, FANhyb_rscf00003705.1.g00002.1, FANhyb_icon16592839_s.1.g00001.1, FANhyb_icon19987423_s.1.g00001.1, FANhyb_icon00055649_a.1.g00001.1, FANhyb_icon00020203_a.1.g00001.1, FANhyb_icon00027301_a.1.g00001.1, FANhyb_icon00056766_a.1.g00001.1, FANhyb_rscf00001686.1.g00002.1, FANhyb_icon00016709_a.1.g00001.1, FANhyb_icon00054073_a.1.g00001.1, FANhyb_icon18570335_r.1.g00001.1, FANhyb_rscf00000001.1.g00017.1, FANhyb_iscf00178858_s.1.g00001.1, FANhyb_icon00014014_a.1.g00001.1,
FANhyb_rscf00001436.1.g00001.1, FANhyb_rscf00000220.1.g00007.1, FANhyb_rscf00001030.1.g00005.1, FANhyb_rscf00002569.1.g00001.1, FANhyb_icon19206001_s.1.g00001.1, FANhyb_icon00012307_a.1.g00001.1, FANhyb_rscf00000682.1.g00005.1, FANhyb_icon00020485_a.1.g00001.1, FANhyb_icon18354513_s.1.g00001.1, FANhyb_icon00006905_a.1.g00001.1, FANhyb_icon17473182_o.1.g00001.1, FANhyb_rscf00007195.1.g00001.1, FANhyb_icon00012788_a.1.g00001.1, FANhyb_icon19387825_s.1.g00001.1, FANhyb_rscf00000404.1.g00001.1, FANhyb_rscf00000041.1.g00005.1, FANhyb_rscf00000044.1.g00026.1, FANhyb_icon19212425_s.1.g00001.1, FANhyb_rscf00000531.1.g00005.1, FANhyb_icon00037963_a.1.g00001.1, FANhyb_icon18427509_o.1.g00001.1, FANhyb_icon00035892_a.1.g00001.1, FANhyb_rscf00002284.1.g00001.1, FANhyb_icon00038337_a.1.g00001.1, FANhyb_icon18143367_s.1.g00001.1,
FANhyb_rscf00000705.1.g00004.1, FANhyb_rscf00005031.1.g00001.1, FANhyb_rscf00007489.1.g00001.1, FANhyb_icon00044552_a.1.g00001.1, FANhyb_icon17912999_s.1.g00001.1, FANhyb_rscf00000724.1.g00005.1, FANhyb_icon20565356_s.1.g00001.1, FANhyb_icon18050151_s.1.g00001.1, FANhyb_icon18180187_r.1.g00001.1, FANhyb_rscf00003776.1.g00001.1, FANhyb_icon18051021_s.1.g00001.1, FANhyb_rscf00000039.1.g00009.1, FANhyb_icon18993395_o.1.g00001.1, FANhyb_rscf00000687.1.g00001.1, FANhyb_icon00020870_a.1.g00001.1, FANhyb_iscf00257401_s.1.g00001.1, FANhyb_icon00053704_a.1.g00001.1, FANhyb_rscf00000359.1.g00001.1, FANhyb_rscf00005475.1.g00001.1, FANhyb_icon00022506_a.1.g00001.1, FANhyb_icon19074221_r.1.g00001.1, FANhyb_icon18669175_o.1.g00001.1, FANhyb_rscf00000417.1.g00004.1, FANhyb_icon16292595_s.1.g00001.1, FANhyb_icon20651298_s.1.g00001.1,
FANhyb_icon00039740_a.1.g00001.1, FANhyb_icon00018223_a.1.g00001.1, FANhyb_rscf00002024.1.g00001.1, FANhyb_rscf00000019.1.g00002.1, FANhyb_icon00004434_a.1.g00001.1, FANhyb_icon15942668_s.1.g00001.1, FANhyb_icon00045088_a.1.g00001.1, FANhyb_icon16477199_o.1.g00001.1, FANhyb_icon19722287_s.1.g00001.1, FANhyb_icon17676477_s.1.g00001.1, FANhyb_icon19038045_r.1.g00001.1, FANhyb_rscf00000002.1.g00030.1, FANhyb_icon17487764_o.1.g00001.1, FANhyb_icon00012762_a.1.g00001.1, FANhyb_icon18488037_s.1.g00001.1, FANhyb_rscf00006896.1.g00001.1, FANhyb_icon00038266_a.1.g00001.1, FANhyb_rscf00000904.1.g00004.1, FANhyb_icon00053155_a.1.g00001.1, FANhyb_icon20175769_s.1.g00001.1, FANhyb_rscf00000705.1.g00003.1, FANhyb_icon00021328_a.1.g00001.1, FANhyb_rscf00005567.1.g00001.1, FANhyb_icon00038916_a.1.g00001.1, FANhyb_icon13523235_r.1.g00001.1,
FANhyb_icon16934796_s.1.g00001.1, FANhyb_rscf00000004.1.g00040.1, FANhyb_icon14377323_r.1.g00001.1, FANhyb_rscf00002144.1.g00002.1, FANhyb_rscf00000001.1.g00042.1, FANhyb_rscf00004757.1.g00002.1, FANhyb_iscf00351249_2_s.1.g00001.1, FANhyb_rscf00000141.1.g00009.1, FANhyb_rscf00002845.1.g00001.1, FANhyb_icon00053040_a.1.g00001.1, FANhyb_icon00052274_a.1.g00001.1, FANhyb_icon00016438_a.1.g00001.1, FANhyb_rscf00007107.1.g00001.1, FANhyb_rscf00000187.1.g00015.1, FANhyb_rscf00000163.1.g00020.1, FANhyb_rscf00000186.1.g00012.1, FANhyb_icon14643325_r.1.g00001.1, FANhyb_icon00007086_a.1.g00001.1, FANhyb_rscf00000118.1.g00002.1, FANhyb_icon00032901_a.1.g00001.1, FANhyb_icon18137619_s.1.g00001.1, FANhyb_icon00011691_a.1.g00001.1, FANhyb_icon15913134_s.1.g00001.1, FANhyb_icon00016173_a.1.g00001.1, FANhyb_icon15309725_s.1.g00001.1,
FANhyb_icon14970309_r.1.g00001.1, FANhyb_rscf00000253.1.g00004.1, FANhyb_icon00042861_a.1.g00001.1, FANhyb_icon00010208_a.1.g00001.1, FANhyb_icon00006006_a.1.g00001.1, FANhyb_rscf00005584.1.g00001.1, FANhyb_icon00006898_a.1.g00002.1, FANhyb_rscf00001648.1.g00003.1, FANhyb_icon00016516_a.1.g00001.1, FANhyb_rscf00004566.1.g00001.1, FANhyb_icon00047099_a.1.g00001.1, FANhyb_icon15812544_o.1.g00001.1, FANhyb_icon19071539_o.1.g00001.1, FANhyb_rscf00000782.1.g00005.1, FANhyb_rscf00001014.1.g00001.1, FANhyb_icon19563513_s.1.g00001.1, FANhyb_icon00002083_a.1.g00001.1, FANhyb_rscf00000018.1.g00005.1, FANhyb_rscf00000017.1.g00034.1, FANhyb_icon17150505_r.1.g00001.1, FANhyb_rscf00000390.1.g00006.1, FANhyb_icon19224691_o.1.g00001.1, FANhyb_icon00028083_a.1.g00001.1, FANhyb_rscf00002317.1.g00001.1, FANhyb_icon00036383_a.1.g00001.1,
FANhyb_icon19783517_s.1.g00001.1, FANhyb_rscf00006284.1.g00001.1, FANhyb_icon00000857_a.1.g00001.1, FANhyb_rscf00001381.1.g00002.1, FANhyb_rscf00000449.1.g00010.1, FANhyb_icon16533355_o.1.g00001.1, FANhyb_rscf00000909.1.g00006.1, FANhyb_icon00006309_a.1.g00001.1, FANhyb_rscf00000056.1.g00006.1, FANhyb_iscf00336433_s.1.g00001.1, FANhyb_icon17000936_o.1.g00001.1, FANhyb_icon18179649_s.1.g00001.1, FANhyb_icon20222165_s.1.g00001.1, FANhyb_icon19322607_o.1.g00001.1, FANhyb_icon17763789_o.1.g00002.1, FANhyb_icon19068979_r.1.g00001.1, FANhyb_rscf00000626.1.g00006.1, FANhyb_icon00002744_a.1.g00001.1, FANhyb_icon20246613_s.1.g00001.1, FANhyb_icon00015194_a.1.g00001.1, FANhyb_icon00024908_a.1.g00001.1, FANhyb_icon16548725_s.1.g00001.1, FANhyb_rscf00000557.1.g00006.1, FANhyb_icon15949092_s.1.g00001.1, FANhyb_icon14427107_r.1.g00001.1,
FANhyb_icon17888049_s.1.g00001.1, FANhyb_icon00048874_a.1.g00001.1, FANhyb_icon19875949_s.1.g00001.1, FANhyb_rscf00003116.1.g00001.1, FANhyb_icon00058855_a.1.g00001.1, FANhyb_icon19283781_s.1.g00001.1, FANhyb_rscf00006672.1.g00001.1, FANhyb_icon19641255_s.1.g00001.1, FANhyb_icon20193367_s.1.g00001.1, FANhyb_icon00012914_a.1.g00001.1, FANhyb_icon15321351_s.1.g00001.1, FANhyb_icon18799169_o.1.g00002.1, FANhyb_icon00011072_a.1.g00001.1, FANhyb_icon00050893_a.1.g00001.1, FANhyb_icon20366531_s.1.g00001.1, FANhyb_rscf00001982.1.g00001.1, FANhyb_rscf00003240.1.g00001.1, FANhyb_rscf00000379.1.g00007.1, FANhyb_rscf00000157.1.g00010.1, FANhyb_rscf00000046.1.g00017.1, FANhyb_rscf00000866.1.g00001.1, FANhyb_icon00022545_a.1.g00001.1, FANhyb_icon15936502_s.1.g00001.1, FANhyb_icon00030990_a.1.g00001.1, FANhyb_icon00004074_a.1.g00001.1,
FANhyb_rscf00000155.1.g00009.1, FANhyb_rscf00002105.1.g00001.1, FANhyb_rscf00002949.1.g00002.1, FANhyb_icon20430553_s.1.g00001.1, FANhyb_rscf00003060.1.g00001.1, FANhyb_icon17723009_o.1.g00001.1, FANhyb_icon00058537_a.1.g00001.1, FANhyb_rscf00000023.1.g00027.1, FANhyb_rscf00007486.1.g00001.1, FANhyb_icon20121253_s.1.g00001.1, FANhyb_rscf00000065.1.g00012.1, FANhyb_icon19649925_s.1.g00001.1, FANhyb_icon00031522_a.1.g00001.1, FANhyb_icon00002706_a.1.g00001.1, FANhyb_rscf00000876.1.g00004.1, FANhyb_icon00054712_a.1.g00001.1, FANhyb_icon15529884_r.1.g00001.1, FANhyb_icon19897093_s.1.g00001.1, FANhyb_icon18525027_s.1.g00001.1, FANhyb_rscf00000173.1.g00014.1, FANhyb_icon00024383_a.1.g00001.1, FANhyb_icon20618296_s.1.g00001.1, FANhyb_icon19236083_r.1.g00001.1, FANhyb_icon17043354_o.1.g00001.1, FANhyb_icon00015893_a.1.g00001.1,
FANhyb_icon15186259_o.1.g00001.1, FANhyb_icon00020004_a.1.g00001.1, FANhyb_icon00028042_a.1.g00001.1, FANhyb_icon00014006_a.1.g00001.1, FANhyb_icon14653255_s.1.g00001.1, FANhyb_icon00054785_a.1.g00001.1, FANhyb_rscf00001600.1.g00002.1, FANhyb_icon00030175_a.1.g00001.1, FANhyb_icon15700684_s.1.g00001.1, FANhyb_icon00002927_a.1.g00001.1, FANhyb_icon00015946_a.1.g00001.1, FANhyb_rscf00000025.1.g00031.1, FANhyb_icon00000901_a.1.g00001.1, FANhyb_rscf00000285.1.g00008.1, FANhyb_icon00000148_a.1.g00001.1, FANhyb_rscf00000021.1.g00012.1, FANhyb_icon00035054_a.1.g00001.1, FANhyb_rscf00001094.1.g00002.1, FANhyb_icon00005817_a.1.g00001.1, FANhyb_rscf00001740.1.g00001.1, FANhyb_icon00018732_a.1.g00001.1, FANhyb_icon00041266_a.1.g00001.1, FANhyb_icon20203951_s.1.g00001.1, FANhyb_icon19594787_s.1.g00001.1, FANhyb_icon16594369_o.1.g00001.1,
FANhyb_icon00006493_a.1.g00001.1, FANhyb_rscf00000040.1.g00025.1, FANhyb_icon00044568_a.1.g00001.1, FANhyb_icon18624239_s.1.g00001.1, FANhyb_rscf00000184.1.g00009.1, FANhyb_icon00017172_a.1.g00001.1, FANhyb_icon00027564_a.1.g00001.1, FANhyb_rscf00003659.1.g00001.1, FANhyb_rscf00000049.1.g00013.1, FANhyb_rscf00000358.1.g00005.1, FANhyb_icon16283687_o.1.g00001.1, FANhyb_icon20440521_s.1.g00001.1, FANhyb_icon18348073_s.1.g00001.1, FANhyb_rscf00000024.1.g00021.1, FANhyb_iscf00053007_s.1.g00001.1, FANhyb_icon00025576_a.1.g00001.1, FANhyb_rscf00000144.1.g00008.1, FANhyb_icon15688184_o.1.g00001.1, FANhyb_icon17130821_s.1.g00001.1, FANhyb_iscf00029127_s.1.g00001.1, FANhyb_icon00036034_a.1.g00001.1, FANhyb_icon00019240_a.1.g00001.1, FANhyb_rscf00001336.1.g00002.1, FANhyb_icon00029324_a.1.g00001.1, FANhyb_rscf00007182.1.g00001.1,
FANhyb_icon00019632_a.1.g00001.1, FANhyb_rscf00002280.1.g00001.1, FANhyb_rscf00000030.1.g00006.1, FANhyb_rscf00000937.1.g00002.1, FANhyb_rscf00000530.1.g00005.1, FANhyb_rscf00000153.1.g00004.1, FANhyb_rscf00001612.1.g00005.1, FANhyb_icon00016641_a.1.g00001.1, FANhyb_icon20018081_s.1.g00001.1, FANhyb_icon17232512_o.1.g00001.1, FANhyb_icon00026527_a.1.g00001.1, FANhyb_icon17001342_o.1.g00001.1, FANhyb_icon16331075_o.1.g00001.1, FANhyb_icon00011616_a.1.g00001.1, FANhyb_rscf00000121.1.g00002.1, FANhyb_icon18452467_s.1.g00001.1, FANhyb_icon18257557_s.1.g00001.1, FANhyb_rscf00002614.1.g00002.1, FANhyb_icon19898827_s.1.g00001.1, FANhyb_icon18756239_s.1.g00001.1, FANhyb_icon19502767_s.1.g00001.1, FANhyb_rscf00000064.1.g00027.1, FANhyb_rscf00000209.1.g00003.1, FANhyb_rscf00000620.1.g00001.1, FANhyb_icon19121657_s.1.g00001.1,
FANhyb_rscf00000202.1.g00003.1, FANhyb_rscf00000814.1.g00007.1, FANhyb_icon00000265_a.1.g00001.1, FANhyb_icon00051125_a.1.g00002.1, FANhyb_rscf00000968.1.g00002.1, FANhyb_rscf00000016.1.g00022.1, FANhyb_rscf00002271.1.g00002.1, FANhyb_icon19954977_s.1.g00001.1, FANhyb_icon00022784_a.1.g00001.1, FANhyb_icon00054487_a.1.g00001.1, FANhyb_rscf00000606.1.g00003.1, FANhyb_rscf00000124.1.g00011.1, FANhyb_icon00001141_a.1.g00001.1, FANhyb_icon00047529_a.1.g00001.1, FANhyb_icon19458749_s.1.g00001.1, FANhyb_rscf00004604.1.g00001.1, FANhyb_icon17720111_o.1.g00001.1, FANhyb_rscf00003895.1.g00001.1, FANhyb_rscf00000426.1.g00009.1, FANhyb_icon00012593_a.1.g00001.1, FANhyb_icon00041176_a.1.g00001.1, FANhyb_rscf00000162.1.g00012.1, FANhyb_icon00056394_a.1.g00001.1, FANhyb_icon18453807_s.1.g00001.1, FANhyb_icon00012439_a.1.g00001.1,
FANhyb_icon00025650_a.1.g00001.1, FANhyb_icon15163373_s.1.g00001.1, FANhyb_icon18076351_o.1.g00001.1, FANhyb_rscf00000232.1.g00005.1, FANhyb_icon20553864_s.1.g00001.1, FANhyb_icon00063649_a.1.g00001.1, FANhyb_icon00040108_a.1.g00001.1, FANhyb_iscf00187510_1_s.1.g00001.1, FANhyb_rscf00000670.1.g00004.1, FANhyb_icon15934968_r.1.g00001.1, FANhyb_rscf00005182.1.g00001.1, FANhyb_icon00017524_a.1.g00001.1, FANhyb_rscf00000791.1.g00002.1, FANhyb_icon17545313_o.1.g00001.1, FANhyb_icon00007512_a.1.g00001.1, FANhyb_rscf00000722.1.g00008.1, FANhyb_icon19992207_s.1.g00001.1, FANhyb_icon00013319_a.1.g00001.1, FANhyb_icon00007040_a.1.g00001.1, FANhyb_icon19754489_s.1.g00001.1, FANhyb_icon00021337_a.1.g00001.1, FANhyb_icon19942091_s.1.g00001.1, FANhyb_icon19650855_s.1.g00001.1, FANhyb_rscf00000205.1.g00012.1, FANhyb_icon00009310_a.1.g00001.1,
FANhyb_icon19431935_s.1.g00001.1, FANhyb_rscf00001797.1.g00001.1, FANhyb_rscf00001077.1.g00001.1, FANhyb_rscf00002128.1.g00001.1, FANhyb_rscf00003188.1.g00001.1, FANhyb_rscf00000256.1.g00002.1, FANhyb_icon19750895_s.1.g00001.1, FANhyb_icon19248307_r.1.g00001.1, FANhyb_icon00024430_a.1.g00001.1, FANhyb_icon18962211_s.1.g00001.1, FANhyb_icon00001506_a.1.g00001.1, FANhyb_rscf00006934.1.g00001.1, FANhyb_icon18286403_s.1.g00001.1, FANhyb_icon16342305_r.1.g00001.1, FANhyb_icon17697755_o.1.g00001.1, FANhyb_rscf00006233.1.g00001.1, FANhyb_icon00002048_a.1.g00001.1, FANhyb_icon00041530_a.1.g00001.1, FANhyb_rscf00002246.1.g00001.1, FANhyb_icon00034433_a.1.g00001.1, FANhyb_icon00040599_a.1.g00001.1, FANhyb_icon16042195_o.1.g00001.1, FANhyb_icon16016901_o.1.g00001.1, FANhyb_icon00059728_a.1.g00001.1, FANhyb_rscf00000092.1.g00002.1,
FANhyb_icon20407369_s.1.g00001.1, FANhyb_icon20150611_s.1.g00001.1, FANhyb_rscf00001088.1.g00004.1, FANhyb_rscf00001727.1.g00001.1, FANhyb_icon00014518_a.1.g00001.1, FANhyb_iscf00061202_s.1.g00001.1, FANhyb_icon00059834_a.1.g00001.1, FANhyb_icon00021497_a.1.g00001.1, FANhyb_rscf00000340.1.g00001.1, FANhyb_icon17829691_s.1.g00001.1, FANhyb_icon00011200_a.1.g00001.1, FANhyb_rscf00004520.1.g00001.1, FANhyb_rscf00000088.1.g00012.1, FANhyb_icon00005561_a.1.g00001.1, FANhyb_icon18956613_s.1.g00001.1, FANhyb_rscf00000266.1.g00012.1, FANhyb_rscf00000297.1.g00004.1, FANhyb_icon00041043_a.1.g00001.1, FANhyb_icon19236909_r.1.g00001.1, FANhyb_icon00042304_a.1.g00001.1, FANhyb_rscf00000027.1.g00037.1, FANhyb_icon00004003_a.1.g00001.1, FANhyb_icon14591361_s.1.g00001.1, FANhyb_icon20070007_s.1.g00001.1, FANhyb_icon00004619_a.1.g00001.1,
FANhyb_icon14050297_r.1.g00001.1, FANhyb_icon17763789_o.1.g00001.1, FANhyb_icon00018764_a.1.g00002.1, FANhyb_icon00000057_a.1.g00001.1, FANhyb_icon00004433_a.1.g00001.1, FANhyb_rscf00002461.1.g00001.1, FANhyb_icon17484986_s.1.g00001.1, FANhyb_rscf00000230.1.g00002.1, FANhyb_rscf00000707.1.g00002.1, FANhyb_icon00014821_a.1.g00001.1, FANhyb_icon00014642_a.1.g00001.1, FANhyb_icon00051176_a.1.g00001.1, FANhyb_rscf00002395.1.g00002.1, FANhyb_icon00055807_a.1.g00001.1, FANhyb_icon15509558_s.1.g00001.1, FANhyb_icon00016618_a.1.g00001.1, FANhyb_rscf00001482.1.g00003.1, FANhyb_icon00054520_a.1.g00001.1, FANhyb_icon18574299_s.1.g00001.1, FANhyb_icon00053990_a.1.g00001.1, FANhyb_icon00048307_a.1.g00001.1, FANhyb_icon00007679_a.1.g00001.1, FANhyb_rscf00004059.1.g00001.1, FANhyb_rscf00001346.1.g00001.1, FANhyb_icon00021217_a.1.g00001.1,
FANhyb_icon00041488_a.1.g00002.1, FANhyb_icon18443871_s.1.g00001.1, FANhyb_rscf00004173.1.g00001.1, FANhyb_icon15469595_s.1.g00001.1, FANhyb_icon00013571_a.1.g00001.1, FANhyb_icon18494985_r.1.g00001.1, FANhyb_rscf00000071.1.g00008.1, FANhyb_icon00000450_a.1.g00001.1, FANhyb_rscf00000814.1.g00006.1, FANhyb_rscf00000916.1.g00003.1, FANhyb_rscf00001337.1.g00004.1, FANhyb_rscf00001065.1.g00006.1, FANhyb_rscf00000067.1.g00023.1, FANhyb_icon17757681_s.1.g00001.1, FANhyb_rscf00002291.1.g00001.1, FANhyb_icon19721363_s.1.g00001.1, FANhyb_icon18131411_s.1.g00002.1, FANhyb_rscf00000073.1.g00003.1, FANhyb_rscf00000317.1.g00007.1, FANhyb_icon00032515_a.1.g00001.1, FANhyb_icon00030326_a.1.g00001.1, FANhyb_rscf00007478.1.g00001.1, FANhyb_rscf00000175.1.g00004.1, FANhyb_rscf00000835.1.g00003.1, FANhyb_rscf00000510.1.g00007.1,
FANhyb_icon20011687_s.1.g00001.1, FANhyb_iscf00115498_s.1.g00001.1, FANhyb_icon17450492_o.1.g00001.1, FANhyb_icon20251393_s.1.g00001.1, FANhyb_icon00023555_a.1.g00001.1, FANhyb_rscf00001483.1.g00002.1, FANhyb_icon16954300_s.1.g00001.1, FANhyb_icon00007556_a.1.g00001.1, FANhyb_icon13651491_s.1.g00001.1, FANhyb_icon16432975_s.1.g00001.1, FANhyb_icon00047389_a.1.g00001.1, FANhyb_rscf00001426.1.g00004.1, FANhyb_icon20219497_s.1.g00001.1, FANhyb_icon00000042_a.1.g00002.1, FANhyb_icon15845028_o.1.g00001.1, FANhyb_icon00014045_a.1.g00001.1, FANhyb_rscf00003740.1.g00001.1, FANhyb_rscf00001348.1.g00004.1, FANhyb_icon17931105_s.1.g00001.1, FANhyb_rscf00000923.1.g00003.1, FANhyb_icon19773457_s.1.g00001.1, FANhyb_rscf00004977.1.g00001.1, FANhyb_icon18871105_r.1.g00001.1, FANhyb_iscf00111815_s.1.g00001.1, FANhyb_rscf00000148.1.g00001.1,
FANhyb_rscf00000264.1.g00007.1, FANhyb_rscf00000192.1.g00002.1, FANhyb_icon18236073_s.1.g00001.1, FANhyb_icon14760051_r.1.g00001.1, FANhyb_rscf00001237.1.g00002.1, FANhyb_icon00039969_a.1.g00001.1, FANhyb_icon00005202_a.1.g00001.1, FANhyb_rscf00000612.1.g00003.1, FANhyb_icon00047148_a.1.g00001.1, FANhyb_rscf00007586.1.g00001.1, FANhyb_icon17430458_o.1.g00001.1, FANhyb_icon00009964_a.1.g00001.1, FANhyb_icon16496915_s.1.g00001.1, FANhyb_rscf00000514.1.g00006.1, FANhyb_rscf00000163.1.g00018.1, FANhyb_icon00006642_a.1.g00001.1, FANhyb_icon18256847_o.1.g00001.1, FANhyb_icon00010054_a.1.g00001.1, FANhyb_rscf00000822.1.g00003.1, FANhyb_icon00037554_a.1.g00001.1, FANhyb_rscf00000291.1.g00002.1, FANhyb_rscf00000809.1.g00008.1, FANhyb_icon00003058_a.1.g00001.1, FANhyb_rscf00000011.1.g00008.1, FANhyb_icon20018349_s.1.g00001.1,
FANhyb_rscf00002297.1.g00001.1, FANhyb_rscf00000981.1.g00002.1, FANhyb_rscf00000782.1.g00002.1, FANhyb_icon00016799_a.1.g00001.1, FANhyb_icon00019483_a.1.g00001.1, FANhyb_icon15926750_r.1.g00001.1, FANhyb_icon15385905_s.1.g00001.1, FANhyb_icon18122129_r.1.g00001.1, FANhyb_icon00009185_a.1.g00001.1, FANhyb_icon18385291_s.1.g00001.1, FANhyb_rscf00002468.1.g00001.1, FANhyb_icon00001729_a.1.g00001.1, FANhyb_rscf00000579.1.g00006.1, FANhyb_rscf00007487.1.g00001.1, FANhyb_rscf00000017.1.g00013.1, FANhyb_icon00056291_a.1.g00001.1, FANhyb_icon00022404_a.1.g00001.1, FANhyb_icon16951966_r.1.g00001.1, FANhyb_icon00004242_a.1.g00001.1, FANhyb_icon19951051_s.1.g00001.1, FANhyb_rscf00000015.1.g00017.1, FANhyb_icon18658893_s.1.g00001.1, FANhyb_icon00047476_a.1.g00001.1, FANhyb_rscf00007266.1.g00001.1, FANhyb_rscf00006904.1.g00001.1,
FANhyb_icon00045921_a.1.g00001.1, FANhyb_icon00008959_a.1.g00001.1, FANhyb_icon18295673_s.1.g00001.1, FANhyb_rscf00000126.1.g00001.1, FANhyb_icon18883807_s.1.g00001.1, FANhyb_icon15935014_o.1.g00001.1, FANhyb_icon00033621_a.1.g00001.1, FANhyb_icon00007516_a.1.g00001.1, FANhyb_icon00021425_a.1.g00001.1, FANhyb_rscf00000978.1.g00004.1, FANhyb_icon16617459_r.1.g00001.1, FANhyb_rscf00000368.1.g00004.1, FANhyb_icon00017110_a.1.g00001.1, FANhyb_rscf00001003.1.g00004.1, FANhyb_rscf00002939.1.g00001.1, FANhyb_rscf00002230.1.g00001.1, FANhyb_rscf00000636.1.g00006.1, FANhyb_rscf00000038.1.g00001.1, FANhyb_rscf00000828.1.g00001.1, FANhyb_icon00037638_a.1.g00001.1, FANhyb_icon00036905_a.1.g00001.1, FANhyb_icon00025097_a.1.g00001.1, FANhyb_icon18000275_s.1.g00001.1, FANhyb_icon00012047_a.1.g00001.1, FANhyb_rscf00000074.1.g00008.1,
FANhyb_icon00023365_a.1.g00001.1, FANhyb_rscf00000505.1.g00003.1, FANhyb_icon18646427_s.1.g00001.1, FANhyb_rscf00000948.1.g00003.1, FANhyb_rscf00002186.1.g00002.1, FANhyb_icon00047720_a.1.g00001.1, FANhyb_rscf00000434.1.g00010.1, FANhyb_rscf00000891.1.g00006.1, FANhyb_icon17941757_o.1.g00001.1, FANhyb_rscf00001168.1.g00002.1, FANhyb_rscf00000358.1.g00006.1, FANhyb_rscf00005213.1.g00001.1, FANhyb_icon15510550_o.1.g00001.1, FANhyb_icon19312373_o.1.g00001.1, FANhyb_icon14696335_s.1.g00001.1, FANhyb_icon00040709_a.1.g00001.1, FANhyb_rscf00001310.1.g00004.1, FANhyb_icon16888942_s.1.g00001.1, FANhyb_icon00045353_a.1.g00001.1, FANhyb_rscf00000576.1.g00006.1, FANhyb_icon00006003_a.1.g00001.1, FANhyb_rscf00003999.1.g00001.1, FANhyb_icon00002035_a.1.g00001.1, FANhyb_rscf00006777.1.g00001.1, FANhyb_icon19939231_s.1.g00001.1,
FANhyb_rscf00000380.1.g00008.1, FANhyb_icon18483361_o.1.g00001.1, FANhyb_icon00021071_a.1.g00001.1, FANhyb_icon18262821_s.1.g00001.1, FANhyb_icon00044998_a.1.g00001.1, FANhyb_rscf00000583.1.g00003.1, FANhyb_icon00011052_a.1.g00001.1, FANhyb_icon18771023_s.1.g00001.1, FANhyb_rscf00000483.1.g00005.1, FANhyb_icon00032084_a.1.g00001.1, FANhyb_rscf00000622.1.g00008.1, FANhyb_icon20364541_s.1.g00001.1, FANhyb_icon00043993_a.1.g00001.1, FANhyb_icon00022496_a.1.g00001.1, FANhyb_icon00063054_a.1.g00001.1, FANhyb_icon18893305_s.1.g00001.1, FANhyb_rscf00000478.1.g00009.1, FANhyb_icon15567706_s.1.g00001.1, FANhyb_rscf00004655.1.g00001.1, FANhyb_rscf00002575.1.g00001.1, FANhyb_rscf00000201.1.g00013.1, FANhyb_icon00031686_a.1.g00001.1, FANhyb_icon00030997_a.1.g00001.1, FANhyb_rscf00000909.1.g00005.1, FANhyb_icon00051206_a.1.g00001.1,
FANhyb_icon00002109_a.1.g00001.1, FANhyb_rscf00004348.1.g00002.1, FANhyb_icon00008698_a.1.g00001.1, FANhyb_rscf00001353.1.g00002.1, FANhyb_rscf00000666.1.g00004.1, FANhyb_icon19911167_s.1.g00001.1, FANhyb_icon00017695_a.1.g00001.1, FANhyb_icon15174187_o.1.g00001.1, FANhyb_iscf00231206_s.1.g00001.1, FANhyb_icon19169355_s.1.g00001.1, FANhyb_rscf00005480.1.g00001.1, FANhyb_icon00008015_a.1.g00001.1, FANhyb_icon00003505_a.1.g00001.1, FANhyb_rscf00006394.1.g00001.1, FANhyb_icon17632663_o.1.g00001.1, FANhyb_rscf00000390.1.g00007.1, FANhyb_rscf00000822.1.g00004.1, FANhyb_rscf00000256.1.g00003.1, FANhyb_icon00014254_a.1.g00001.1, FANhyb_icon19656107_s.1.g00001.1, FANhyb_icon00007352_a.1.g00001.1, FANhyb_rscf00005023.1.g00001.1, FANhyb_icon00038199_a.1.g00001.1, FANhyb_icon00001188_a.1.g00001.1, FANhyb_icon15879778_o.1.g00001.1,
FANhyb_rscf00000626.1.g00005.1, FANhyb_icon00027912_a.1.g00001.1, FANhyb_icon00017866_a.1.g00001.1, FANhyb_rscf00000431.1.g00006.1, FANhyb_icon19064819_s.1.g00001.1, FANhyb_rscf00000038.1.g00008.1, FANhyb_icon20289989_s.1.g00001.1, FANhyb_rscf00000058.1.g00003.1, FANhyb_icon00040446_a.1.g00001.1, FANhyb_icon00053909_a.1.g00001.1, FANhyb_icon19368991_s.1.g00001.1, FANhyb_rscf00000244.1.g00002.1, FANhyb_rscf00000596.1.g00005.1, FANhyb_icon18684713_s.1.g00001.1, FANhyb_icon00005012_a.1.g00001.1, FANhyb_icon18122189_s.1.g00001.1, FANhyb_rscf00000230.1.g00011.1, FANhyb_rscf00001482.1.g00004.1, FANhyb_icon00050324_a.1.g00001.1, FANhyb_icon00048386_a.1.g00001.1, FANhyb_icon15446827_o.1.g00001.1, FANhyb_icon17979081_r.1.g00001.1, FANhyb_rscf00000213.1.g00009.1, FANhyb_rscf00000843.1.g00004.1, FANhyb_icon00035230_a.1.g00001.1,
FANhyb_icon18934657_s.1.g00001.1, FANhyb_icon00013153_a.1.g00001.1, FANhyb_icon15405623_r.1.g00001.1, FANhyb_rscf00000675.1.g00004.1, FANhyb_rscf00001529.1.g00002.1, FANhyb_icon19041851_s.1.g00001.1, FANhyb_icon16287289_s.1.g00001.1, FANhyb_icon00001162_a.1.g00001.1, FANhyb_rscf00000606.1.g00004.1, FANhyb_icon00018485_a.1.g00001.1, FANhyb_icon19828183_s.1.g00001.1, FANhyb_icon00019395_a.1.g00001.1, FANhyb_icon19708343_s.1.g00001.1, FANhyb_icon00003499_a.1.g00001.1, FANhyb_rscf00000868.1.g00001.1, FANhyb_rscf00000683.1.g00004.1, FANhyb_rscf00000950.1.g00001.1, FANhyb_icon00006093_a.1.g00001.1, FANhyb_icon00051094_a.1.g00001.1, FANhyb_rscf00000253.1.g00005.1, FANhyb_rscf00001603.1.g00002.1, FANhyb_rscf00002284.1.g00002.1, FANhyb_rscf00002083.1.g00002.1, FANhyb_icon18947031_o.1.g00001.1, FANhyb_rscf00000196.1.g00014.1,
FANhyb_icon00029984_a.1.g00001.1, FANhyb_icon19934041_s.1.g00001.1, FANhyb_rscf00000013.1.g00015.1, FANhyb_icon00004023_a.1.g00001.1, FANhyb_rscf00000151.1.g00002.1, FANhyb_rscf00002200.1.g00001.1, FANhyb_icon00015989_a.1.g00001.1, FANhyb_rscf00000783.1.g00004.1, FANhyb_rscf00000271.1.g00006.1, FANhyb_icon00001725_a.1.g00001.1, FANhyb_icon18501863_s.1.g00002.1, FANhyb_rscf00001420.1.g00002.1, FANhyb_rscf00006970.1.g00001.1, FANhyb_iscf00282973_s.1.g00001.1, FANhyb_rscf00000764.1.g00004.1, FANhyb_icon00002671_a.1.g00001.1, FANhyb_icon00025082_a.1.g00001.1, FANhyb_rscf00000168.1.g00009.1, FANhyb_icon00005162_a.1.g00001.1, FANhyb_icon17896007_s.1.g00001.1, FANhyb_icon00045389_a.1.g00001.1, FANhyb_icon19322607_o.1.g00002.1
